N(7)-methylguanine-tRNA biosynthesis in Flavobacterium aciduliphilum

Class: tRNA modification. Proteins placed by automatic annotation (unreviewed entries).

Member: tRNA (guanine(46)-N(7))-methyltransferase (EC 2.1.1.33). Genes: trmB (CLV55_10582, A0A328YIG8)
  guanosine(46) in tRNA + S-adenosyl-L-methionine = N(7)-methylguanosine(46) in tRNA + S-adenosyl-L-homocysteine [RHEA:42708]
